Nonribosomal peptide structures - Verminephrobacter eiseniae
KEGG pathway vei01054
Organism: Verminephrobacter eiseniae (Prokaryotes > Bacteria > Betaproteobacteria > Verminephrobacter)
Projected from a reference pathway through KEGG orthologs, so not all of it need apply to this organism.
Class: Metabolism > Metabolism of terpenoids and polyketides

Genes
* Veis_4736: aspartate racemase [K01779; EC 5.1.1.13]
